EMBL GEMs Mycobacterium celeriflavum DSM 46765: Valine, leucine and isoleucine degradation
Organism: Mycobacterium celeriflavum DSM 46765
3 reactions and 4 genes.
The model file names no subsystems; reactions are grouped by the subsystem or pathway that their identifiers have in BiGG, VMH, KEGG or MetaCyc, so a group may be only a fragment of its pathway.

reaction | equation | compartment | EC | gene rule | PMID
ECOAH9ir: 2 Methylprop 2 enoyl CoA  2 Methylbut 2 enoyl CoA | H2O + Trans-2-Methylbut-2-enoyl-CoA ⇌ (S)-3-Hydroxy-2-methylbutyryl-CoA | cytosol | 4.2.1.17 | WP_082999899.1 or WP_083003748.1 | -
HACD9: 3 hydroxyacyl CoA dehydrogenase  2 Methylacetoacetyl CoA | NAD+ + (S)-3-Hydroxy-2-methylbutyryl-CoA ⇌ H+ + NADH + 2-Methyl-3-acetoacetyl-CoA | cytosol | 1.1.1.35 | - | -
MACCOAT: 2-Methylacetyl-CoA thiolase | CoA + 2-Methyl-3-acetoacetyl-CoA → Acetyl-CoA + Propanoyl-CoA | cytosol | 2.3.1.9 | WP_067221617.1 or WP_083002018.1 | -